# Pyrimidine metabolism - Streptococcus constellatus subsp. pharyngis C232
KEGG pathway scon00240
Organism: Streptococcus constellatus subsp. pharyngis C232 (Prokaryotes > Bacteria > Bacilli > Streptococcus)
Derived from the reference map by orthology, which does not show that the pathway is active here.
Class: Metabolism > Nucleotide metabolism

## Pyrimidine deoxyribonucleotide biosynthesis, UDP => dTTP (module M00938, complete in this genome)
Step 1: UDP => dUDP. dUDP + Thioredoxin disulfide + H2O <=> Thioredoxin + UDP (R02018, EC 1.17.4.1). Catalysed by ribonucleoside-diphosphate reductase alpha chain: nrdE (SCRE_1350); ribonucleoside-diphosphate reductase beta chain: nrdF (SCRE_1352).
Step 2: dUDP <=> dUTP. ATP + dUDP <=> ADP + dUTP (R02331, EC 2.7.4.6). Catalysed by nucleoside-diphosphate kinase: ndk (SCRE_0968).
Step 3: dUTP => dUMP. dUTP + H2O <=> dUMP + Diphosphate (R02100, EC 3.6.1.23). Catalysed by dUTP diphosphatase: dut (SCRE_1704).
Step 4: dUMP => dTMP. dUMP + 5,10-Methylenetetrahydrofolate <=> Dihydrofolate + dTMP (R02101, EC 2.1.1.45). Catalysed by thymidylate synthase: thyA (SCRE_0989).
Step 5: dTMP => dTDP. ATP + dTMP <=> ADP + dTDP (R02094, EC 2.7.4.9). Catalysed by dTMP kinase: tmk (SCRE_0506).
Step 6: dTDP <=> dTTP. ATP + dTDP <=> ADP + dTTP (R02093, EC 2.7.4.6). Catalysed by nucleoside-diphosphate kinase: ndk.

## Pyrimidine ribonucleotide biosynthesis, UMP => UDP/UTP,CDP/CTP (module M00052, complete in this genome)
Step 1: UMP <=> UDP. ATP + UMP <=> ADP + UDP (R00158, EC 2.7.4.22). Catalysed by uridylate kinase: pyrH (SCRE_0549).
Step 2: UDP <=> UTP. ATP + UDP <=> ADP + UTP (R00156, EC 2.7.4.6). Catalysed by nucleoside-diphosphate kinase: ndk.
Step 3: UTP => CTP. ATP + UTP + Ammonia <=> ADP + Orthophosphate + CTP (R00571, EC 6.3.4.2). Catalysed by CTP synthase: pyrG (SCRE_1565). Alternatively: ATP + UTP + L-Glutamine + H2O <=> ADP + Orthophosphate + CTP + L-Glutamate (R00573, EC 6.3.4.2). Catalysed by CTP synthase: pyrG.
Step 4: CTP <=> CDP. ATP + CDP <=> ADP + CTP (R00570, EC 2.7.4.6). Catalysed by nucleoside-diphosphate kinase: ndk.

## Deoxyribonucleotide biosynthesis, ADP/GDP/CDP/UDP => dATP/dGTP/dCTP/dUTP (module M00053, complete in this genome)
Step 1: ADP => dADP. dADP + Thioredoxin disulfide + H2O <=> Thioredoxin + ADP (R02017, EC 1.17.4.1). Catalysed by ribonucleoside-diphosphate reductase alpha chain: nrdE; ribonucleoside-diphosphate reductase beta chain: nrdF.
Step 2: dADP => dATP. ATP + dADP <=> ADP + dATP (R01137, EC 2.7.4.6). Catalysed by nucleoside-diphosphate kinase: ndk.
Step 3: New starting compound: GDP => dGDP. dGDP + Thioredoxin disulfide + H2O <=> GDP + Thioredoxin (R02019, EC 1.17.4.1). Catalysed by ribonucleoside-diphosphate reductase alpha chain: nrdE; ribonucleoside-diphosphate reductase beta chain: nrdF.
Step 4: dGDP => dGTP. ATP + dGDP <=> ADP + dGTP (R01857, EC 2.7.4.6). Catalysed by nucleoside-diphosphate kinase: ndk.
Step 5: New starting compound: CDP => dCDP. dCDP + Thioredoxin disulfide + H2O <=> Thioredoxin + CDP (R02024, EC 1.17.4.1). Catalysed by ribonucleoside-diphosphate reductase alpha chain: nrdE; ribonucleoside-diphosphate reductase beta chain: nrdF.
Step 6: dCDP <=> dCTP. ATP + dCDP <=> ADP + dCTP (R02326, EC 2.7.4.6). Catalysed by nucleoside-diphosphate kinase: ndk.
Step 7: New starting compound: UDP => dUDP. Reaction R02018 (nrdE, nrdF), as in step 1 of module M00938.
Step 8: dUDP <=> dUTP. Reaction R02331 (ndk), as in step 2 of module M00938.

## De novo pyrimidine biosynthesis, glutamine (+ PRPP) => UMP (module M00051, partly present)
Step 1: L-Glutamine => Carbamoyl phosphate. 2 ATP + L-Glutamine + HCO3- + H2O <=> 2 ADP + Orthophosphate + L-Glutamate + Carbamoyl phosphate (R00575, EC 6.3.5.5). Catalysed by carbamoyl-phosphate synthase large subunit: carB (SCRE_0959); carbamoyl-phosphate synthase small subunit: carA (SCRE_0960).
Step 2: Carbamoyl phosphate => N-Carbamoyl-L-aspartate. Carbamoyl phosphate + L-Aspartate <=> Orthophosphate + N-Carbamoyl-L-aspartate (R01397, EC 2.1.3.2). Catalysed by aspartate carbamoyltransferase catalytic subunit: pyrB (SCRE_0961).
Step 3: N-Carbamoyl-L-aspartate <=> (S)-Dihydroorotate. (S)-Dihydroorotate + H2O <=> N-Carbamoyl-L-aspartate (R01993, EC 3.5.2.3). Catalysed by dihydroorotase: pyrC (SCRE_0794).
Step 4: (S)-Dihydroorotate <=> Orotate. (S)-Dihydroorotate + Fumarate <=> Orotate + Succinate (R01867, EC 1.3.98.1). Catalysed by dihydroorotate dehydrogenase (fumarate): pyrDa (SCRE_0244). Alternatively: (S)-Dihydroorotate + NAD+ <=> Orotate + H+ + NADH (R01869, EC 1.3.1.14). Catalysed by dihydroorotate dehydrogenase (NAD+) catalytic subunit: pyrD (SCRE_0760).
Step 5: Orotate + 5-Phospho-alpha-D-ribose 1-diphosphate <=> Orotidine 5'-phosphate. Orotidine 5'-phosphate + Diphosphate <=> Orotate + 5-Phospho-alpha-D-ribose 1-diphosphate (R01870, EC 2.4.2.10). Catalysed by orotate phosphoribosyltransferase: pyrE (SCRE_0763).
Step 6: Orotidine 5'-phosphate => UMP. Orotidine 5'-phosphate <=> UMP + CO2 (R00965, EC 4.1.1.23). Catalysed by orotidine-5'-phosphate decarboxylase: pyrF (SCRE_0761).

## Further reactions
* 3-Oxopropanoate => 3-Hydroxypropanoate. 3-Hydroxypropanoate + NADP+ <=> 3-Oxopropanoate + NADPH + H+ (R09289, EC 1.1.1.-). Catalysed by 3-hydroxy acid dehydrogenase / malonic semialdehyde reductase: SCRE_1481.
* Uracil => UMP. UMP + Diphosphate <=> Uracil + 5-Phospho-alpha-D-ribose 1-diphosphate (R00966, EC 2.4.2.9). Catalysed by uracil phosphoribosyltransferase: upp (SCRE_0496); pyrimidine operon attenuation protein / uracil phosphoribosyltransferase: pyrR (SCRE_0963).
* UMP => Uridine. UMP + H2O <=> Uridine + Orthophosphate (R00963, EC 3.1.3.-). Catalysed by pyrimidine 5'-nucleotidase: SCRE_1852.
* Uridine => UMP. ATP + Uridine <=> ADP + UMP (R00964, EC 2.7.1.48). Catalysed by uridine kinase: udk (SCRE_1026).
* Uridine => UMP. UTP + Uridine <=> UDP + UMP (R00967). Catalysed by uridine kinase: udk.
* Uridine => UMP. GTP + Uridine <=> GDP + UMP (R00968, EC 2.7.1.48). Catalysed by uridine kinase: udk.
* Uridine => UMP. ITP + Uridine <=> IDP + UMP (R00970). Catalysed by uridine kinase: udk.
* Uridine <=> Uracil. Uridine + Orthophosphate <=> Uracil + alpha-D-Ribose 1-phosphate (R01876, EC 2.4.2.2). Catalysed by pyrimidine-nucleoside phosphorylase: pdp (SCRE_0932).
* Uridine => UMP. dGTP + Uridine <=> dGDP + UMP (R01880). Catalysed by uridine kinase: udk.
* Uridine => UMP. dTTP + Uridine <=> dTDP + UMP (R02097). Catalysed by uridine kinase: udk.
* Uridine => UMP. dCTP + Uridine <=> dCDP + UMP (R02327). Catalysed by uridine kinase: udk.
* Uridine => UMP. dUTP + Uridine <=> dUDP + UMP (R02332). Catalysed by uridine kinase: udk.
* dUMP => dUDP. ATP + dUMP <=> ADP + dUDP (R02098, EC 2.7.4.9). Catalysed by dTMP kinase: tmk.
* dUMP => Deoxyuridine. dUMP + H2O <=> Deoxyuridine + Orthophosphate (R02102, EC 3.1.3.-). Catalysed by pyrimidine 5'-nucleotidase: SCRE_1852.
* Deoxyuridine => dUMP. ATP + Deoxyuridine <=> ADP + dUMP (R02099, EC 2.7.1.21). Catalysed by thymidine kinase: tdk (SCRE_0841).
* Deoxyuridine <=> Uracil. Deoxyuridine + Orthophosphate <=> Uracil + 2-Deoxy-D-ribose 1-phosphate (R02484, EC 2.4.2.2). Catalysed by pyrimidine-nucleoside phosphorylase: pdp.
* dTMP => Thymidine. dTMP + H2O <=> Thymidine + Orthophosphate (R01569, EC 3.1.3.-). Catalysed by pyrimidine 5'-nucleotidase: SCRE_1852.
* Thymidine => dTMP. ATP + Thymidine <=> ADP + dTMP (R01567, EC 2.7.1.21). Catalysed by thymidine kinase: tdk.
* Thymidine <=> Thymine + 2-Deoxy-D-ribose 1-phosphate. Thymidine + Orthophosphate <=> Thymine + 2-Deoxy-D-ribose 1-phosphate (R01570, EC 2.4.2.2). Catalysed by pyrimidine-nucleoside phosphorylase: pdp.
* UTP => dUTP. UTP + Formate <=> dUTP + CO2 + H2O (R11635, EC 1.1.98.6). Catalysed by ribonucleoside-triphosphate reductase (formate): nrdD (SCRE_1784).
* Cytosine <=> Cytidine. Cytidine + Orthophosphate <=> Cytosine + alpha-D-Ribose 1-phosphate (R02296, EC 2.4.2.2). Catalysed by pyrimidine-nucleoside phosphorylase: pdp.
* Cytidine => CMP. ATP + Cytidine <=> ADP + CMP (R00513, EC 2.7.1.48). Catalysed by uridine kinase: udk.
* CMP => Cytidine. CMP + H2O <=> Cytidine + Orthophosphate (R00511, EC 3.1.3.-). Catalysed by pyrimidine 5'-nucleotidase: SCRE_1852.
* Cytidine => CMP. UTP + Cytidine <=> UDP + CMP (R00516). Catalysed by uridine kinase: udk.
* CMP <=> CDP. ATP + CMP <=> ADP + CDP (R00512, EC 2.7.4.25). Catalysed by CMP/dCMP kinase: cmk (SCRE_1032).
* dCMP => dUMP. dCMP + H2O <=> dUMP + Ammonia (R01663, EC 3.5.4.12). Catalysed by dCMP deaminase: SCRE_0906.
* dCMP => Deoxycytidine. dCMP + H2O <=> Deoxycytidine + Orthophosphate (R01664, EC 3.1.3.-). Catalysed by pyrimidine 5'-nucleotidase: SCRE_1852.
* dCMP <=> dCDP. ATP + dCMP <=> ADP + dCDP (R01665, EC 2.7.4.25). Catalysed by CMP/dCMP kinase: cmk.
* 2'-Deoxy-5-hydroxymethylcytidine-5'-diphosphate => 2'-Deoxy-5-hydroxymethylcytidine-5'-triphosphate. 2'-Deoxy-5-hydroxymethylcytidine-5'-diphosphate + ATP <=> 2'-Deoxy-5-hydroxymethylcytidine-5'-triphosphate + ADP (R00139, EC 2.7.4.6). Catalysed by nucleoside-diphosphate kinase: ndk.
* Deoxycytidine => Deoxyuridine. Deoxycytidine + H2O <=> Deoxyuridine + Ammonia (R02485, EC 3.5.4.5). Catalysed by cytidine deaminase: cdd (SCRE_0930).
* Cytidine => CMP. GTP + Cytidine <=> GDP + CMP (R00517, EC 2.7.1.48). Catalysed by uridine kinase: udk.
* Cytidine => CMP. dATP + Cytidine <=> dADP + CMP (R01548). Catalysed by uridine kinase: udk.
* Cytidine => Uridine. Cytidine + H2O <=> Uridine + Ammonia (R01878, EC 3.5.4.5). Catalysed by cytidine deaminase: cdd.
* Cytidine => CMP. dGTP + Cytidine <=> dGDP + CMP (R02091). Catalysed by uridine kinase: udk.
* Cytidine => CMP. dCTP + Cytidine <=> dCDP + CMP (R02371). Catalysed by uridine kinase: udk.
* Cytidine => CMP. dUTP + Cytidine <=> dUDP + CMP (R02372). Catalysed by uridine kinase: udk.
* CTP => dCTP. CTP + Formate <=> dCTP + CO2 + H2O (R11636, EC 1.1.98.6). Catalysed by ribonucleoside-triphosphate reductase (formate): nrdD.

## Modules complete in this genome
* Pyrimidine ribonucleotide biosynthesis, UMP => UDP/UTP,CDP/CTP (M00052)
* Deoxyribonucleotide biosynthesis, ADP/GDP/CDP/UDP => dATP/dGTP/dCTP/dUTP (M00053)
* Pyrimidine deoxyribonucleotide biosynthesis, UDP => dTTP (M00938)
